A KEGG organism pathway
Organism: Actimicrobium sp. CCC2.4 (Prokaryotes > Bacteria > Betaproteobacteria > Actimicrobium)
Projected from a reference pathway through KEGG orthologs, so not all of it need apply to this organism.

Reaction sequence 1:
(1) L-Glutamate => N-Acetyl-L-glutamate. Acetyl-CoA + L-Glutamate <=> CoA + N-Acetyl-L-glutamate (R00259, EC 2.3.1.1). Catalysed by glutamate N-acetyltransferase / amino-acid N-acetyltransferase: argJ (RHM62_04400); amino-acid N-acetyltransferase: argA (RHM62_07180).
(2) N-Acetyl-L-glutamate => N-Acetyl-L-glutamate 5-phosphate. ATP + N-Acetyl-L-glutamate <=> ADP + N-Acetyl-L-glutamate 5-phosphate (R02649, EC 2.7.2.8). Catalysed by acetylglutamate kinase: argB (RHM62_02160).
(3) N-Acetyl-L-glutamate 5-phosphate => N-Acetyl-L-glutamate 5-semialdehyde. N-Acetyl-L-glutamate 5-semialdehyde + Orthophosphate + NADP+ <=> N-Acetyl-L-glutamate 5-phosphate + NADPH + H+ (R03443, EC 1.2.1.38). Catalysed by N-acetyl-gamma-glutamyl-phosphate reductase: argC (RHM62_03995).
(4) N-Acetyl-L-glutamate 5-semialdehyde => N-Acetylornithine. N-Acetylornithine + 2-Oxoglutarate <=> N-Acetyl-L-glutamate 5-semialdehyde + L-Glutamate (R02283, EC 2.6.1.11). Catalysed by acetylornithine/N-succinyldiaminopimelate aminotransferase: RHM62_05590.
(5) N-Acetylornithine => L-Ornithine. N-Acetylornithine + H2O <=> Acetate + L-Ornithine (R00669, EC 3.5.1.16). Catalysed by acetylornithine deacetylase: argE (RHM62_03905). Alternatively: N-Acetylornithine + L-Glutamate <=> L-Ornithine + N-Acetyl-L-glutamate (R02282, EC 2.3.1.35). Catalysed by glutamate N-acetyltransferase / amino-acid N-acetyltransferase: argJ.

Reaction sequence 2:
(1) Carbamoyl phosphate + L-Ornithine => L-Citrulline. Carbamoyl phosphate + L-Ornithine <=> Orthophosphate + L-Citrulline (R01398, EC 2.1.3.3). Catalysed by ornithine carbamoyltransferase: argF (RHM62_17040).
(2) L-Citrulline + L-Aspartate => N-(L-Arginino)succinate. ATP + L-Citrulline + L-Aspartate <=> AMP + Diphosphate + N-(L-Arginino)succinate (R01954, EC 6.3.4.5). Catalysed by argininosuccinate synthase: RHM62_17045.
(3) N-(L-Arginino)succinate => L-Arginine + Fumarate. N-(L-Arginino)succinate <=> Fumarate + L-Arginine (R01086, EC 4.3.2.1). Catalysed by argininosuccinate lyase: RHM62_11235, argH (RHM62_12915).

Further reactions:
- N-Acetyl-L-citrulline => L-Citrulline. N-Acetyl-L-citrulline + H2O <=> Acetate + L-Citrulline (R09107, EC 3.5.1.16). Catalysed by acetylornithine deacetylase: argE.
- L-Glutamine => Carbamoyl phosphate. 2 ATP + L-Glutamine + HCO3- + H2O <=> 2 ADP + Orthophosphate + L-Glutamate + Carbamoyl phosphate (R00575, EC 6.3.5.5). Catalysed by carbamoyl-phosphate synthase large subunit: carB (RHM62_14845); carbamoyl-phosphate synthase small subunit: carA (RHM62_14850).
- L-Glutamate <=> Ammonia. L-Glutamate + NAD+ + H2O <=> 2-Oxoglutarate + Ammonia + NADH + H+ (R00243, EC 1.4.1.2). Catalysed by glutamate dehydrogenase: RHM62_06210.
- L-Glutamine => Ammonia. L-Glutamine + H2O <=> L-Glutamate + Ammonia (R00256, EC 6.3.5.5). Catalysed by carbamoyl-phosphate synthase large subunit: carB; carbamoyl-phosphate synthase small subunit: carA.
- Urea <=> Urea-1-carboxylate. ATP + Urea + HCO3- <=> ADP + Orthophosphate + Urea-1-carboxylate (R00774, EC 6.3.4.6). Catalysed by urea/guanidine carboxylase: uca (RHM62_16980).
- Urea-1-carboxylate => CO2. Urea-1-carboxylate + H2O <=> 2 CO2 + 2 Ammonia (R00005, EC 3.5.1.54). Catalysed by allophanate hydrolase: atzF (RHM62_16970).
- Urea => Ammonia + HCO3-. Urea + 2 H2O <=> HCO3- + 2 Ammonia (R13420, EC 3.5.1.5). Catalysed by urease subunit alpha: ureC (RHM62_06865); urease subunit beta: RHM62_06870; urease subunit gamma: RHM62_06875.
- 2-Oxoglutarate => L-Glutamate. L-Alanine + 2-Oxoglutarate <=> Pyruvate + L-Glutamate (R00258, EC 2.6.1.2). Catalysed by alanine-synthesizing transaminase: RHM62_10390.

The pathway described above: Arginine biosynthesis - Actimicrobium sp. CCC2.4
KEGG pathway actb00220
Class: Metabolism > Amino acid metabolism

Modules complete in this genome:
- Ornithine biosynthesis, glutamate => ornithine (M00028)
- Arginine biosynthesis, ornithine => arginine (M00844)
